Vitamin D metabolism in Bos taurus
Subsystem of 9913 (GEMsforTrophicLevels), a genome-scale metabolic model of Bos taurus. It holds 34 reactions and 10 genes.

1. HMR_2117, EC 1.14.13.-
   H+ + NADPH + O2 + vitamin D3 => calcidiol + H2O + NADP+  (mitochondria)
   Genes: CYP27A1 or ENSBTAG00000018365
   Evidence: PMID 7937829

2. HMR_2130, EC 1.14.13.-
   23s,25-dihydroxyvitamin D3 + H2O + NADP+ <=> calcidiol + H+ + NADPH + O2  (mitochondria)
   Genes: ENSBTAG00000018365 or COQ6 or CYP4V2
   Evidence: PMID 11012668

3. HMR_2138, EC 1.14.13.126
   calcidiol + H+ + NADPH + O2 => (24R)-24,25-dihydroxycalciol + H2O + NADP+  (mitochondria)
   Genes: CYP24A1
   Evidence: PMID 12466393, 12485911

4. HMR_2140, EC 1.14.13.126
   (24R)-24,25-dihydroxycalciol + H+ + NADH + O2 => calcitetrol + H2O + NAD+  (mitochondria)
   Genes: CYP24A1

5. HMR_2143, EC 1.14.13.-
   calcitetrol + H+ + NADPH + O2 => 24-oxo-1alpha,25-dihydroxyvitamin D3 + 2 H2O + NADP+  (mitochondria)
   Genes: ENSBTAG00000018365 or COQ6 or CYP4V2

6. HMR_2145, EC 1.14.13.-
   24-oxo-1alpha,25-dihydroxyvitamin D3 + H+ + NADPH + O2 => 24-oxo-1alpha,23,25-trihydroxyvitamin D3 + H2O + NADP+  (mitochondria)
   Genes: ENSBTAG00000018365 or COQ6 or CYP4V2
   Evidence: PMID 11012668

7. HMR_8006
   (24R)-24,25-dihydroxycalciol + H+ + NADPH + O2 => calcitetrol + H2O + NADP+  (mitochondria)

8. RE1309 (RE1309M), EC 3.4.24.16
   (24R)-24,25-dihydroxycalciol + H+ + NADH + O2 => 23S,25,26-trihydroxyvitamin D3 + H2O + NAD+  (mitochondria)
   Genes: CYP24A1
   Evidence: PMID 11012668

9. HMR_2134, EC 1.14.13.-
   23S,25,26-trihydroxyvitamin D3 + O2 => 25-hydroxyvitamin D3-26,23-lactol + H2O2  (mitochondria)
   Genes: ENSBTAG00000018365 or COQ6 or CYP4V2
   Evidence: PMID 11012668

10. HMR_2136, EC 1.14.13.-
   25-hydroxyvitamin D3-26,23-lactol + O2 => 25-hydroxyvitamin D3-26,23-lactone + H2O2  (mitochondria)
   Genes: ENSBTAG00000018365 or COQ6 or CYP4V2
   Evidence: PMID 11012668

11. HMR_8008
   calcidiol + H+ + NADPH + O2 => calcitriol + H2O + NADP+  (mitochondria)
   Genes: LRP2 and CUBN and GC and CYP27B1

12. HMR_2132, EC 1.14.13.-
   23s,25-dihydroxyvitamin D3 + H+ + NADH + O2 => 23S,25,26-trihydroxyvitamin D3 + H2O + NAD+  (mitochondria)
   Genes: ENSBTAG00000018365 or COQ6 or CYP4V2
   Evidence: PMID 11012668

13. HMR_7996, EC 1.14.13.15
   H+ + NADPH + O2 + vitamin D2 => 25-hydroxyvitamin D2 + H2O + NADP+  (mitochondria)
   Genes: CYP27A1

14. HMR_7999, EC 1.14.13.126
   25-hydroxyvitamin D2 + H+ + NADPH + O2 => 24R,25-dihyoxyvitamin D2 + H2O + NADP+  (mitochondria)
   Genes: CYP24A1

15. HMR_8003
   24R,25-dihyoxyvitamin D2 + H+ + NADPH + O2 => 1-alpha,24R,25-trihydroxyvitamin D2 + H2O + NADP+  (mitochondria)

16. HMR_8004
   25-hydroxyvitamin D2 + H+ + NADPH + O2 => 1-alpha,25-dihydroxyvitamin D2 + H2O + NADP+  (mitochondria)
   Genes: LRP2 and CUBN and GC and CYP27B1

17. HMR_8005
   1-alpha,25-dihydroxyvitamin D2 + H+ + NADPH + O2 => 1-alpha,24R,25-trihydroxyvitamin D2 + H2O + NADP+  (mitochondria)

18. HMR_8012
   lumisterol 3 <=> previtamin D3  (cytosol)

19. HMR_8011
   previtamin D3 <=> provitamin D3  (cytosol)

20. HMR 2114 (HMR_2114)
   provitamin D3 => vitamin D3  (cytosol)

21. HMR_2115, EC 1.14.13.159
   H+ + NADPH + O2 + vitamin D3 => calcidiol + H2O + NADP+  (cytosol)
   Genes: CYP2R1
   Evidence: PMID 15465040, 7937829

22. HMR_2118, EC 1.14.13.13
   calcidiol + H+ + NADPH + O2 => calcitriol + H2O + NADP+  (cytosol)
   Genes: LRP2 and CUBN and GC and CYP27B1
   Evidence: PMID 11856765, 12855575

23. HMR_2129, EC 1.14.13.-
   calcidiol + H+ + NADPH + O2 => 23s,25-dihydroxyvitamin D3 + H2O + NADP+  (cytosol)
   Genes: ENSBTAG00000018365 or COQ6 or CYP4V2
   Evidence: PMID 11012668

24. HMR_2131, EC 1.14.13.-
   23s,25-dihydroxyvitamin D3 + H+ + NADH + O2 => 23S,25,26-trihydroxyvitamin D3 + H2O + NAD+  (cytosol)
   Genes: ENSBTAG00000018365 or COQ6 or CYP4V2
   Evidence: PMID 11012668

25. HMR_2133, EC 1.14.13.-
   23S,25,26-trihydroxyvitamin D3 + O2 => 25-hydroxyvitamin D3-26,23-lactol + H2O2  (cytosol)
   Genes: ENSBTAG00000018365 or COQ6 or CYP4V2
   Evidence: PMID 11012668

26. HMR_2135, EC 1.14.13.-
   25-hydroxyvitamin D3-26,23-lactol + O2 => 25-hydroxyvitamin D3-26,23-lactone + H2O2  (cytosol)
   Genes: ENSBTAG00000018365 or COQ6 or CYP4V2
   Evidence: PMID 11012668

27. HMR_2137, EC 1.14.13.126
   calcidiol + H+ + NADPH + O2 => (24R)-24,25-dihydroxycalciol + H2O + NADP+  (cytosol)
   Genes: CYP24A1
   Evidence: PMID 12466393, 12485911

28. HMR_2139, EC 1.14.13.126
   (24R)-24,25-dihydroxycalciol + H+ + NADH + O2 => calcitetrol + H2O + NAD+  (cytosol)
   Genes: CYP24A1

29. HMR_2142, EC 1.14.13.-
   calcitetrol + H+ + NADPH + O2 => 24-oxo-1alpha,25-dihydroxyvitamin D3 + 2 H2O + NADP+  (cytosol)
   Genes: ENSBTAG00000018365 or COQ6 or CYP4V2

30. HMR_2144, EC 1.14.13.-
   24-oxo-1alpha,25-dihydroxyvitamin D3 + H+ + NADPH + O2 => 24-oxo-1alpha,23,25-trihydroxyvitamin D3 + H2O + NADP+  (cytosol)
   Genes: ENSBTAG00000018365 or COQ6 or CYP4V2
   Evidence: PMID 11012668

31. HMR_8014
   previtamin D3 <=> vitamin D3  (cytosol)

32. HMR_8013
   previtamin D3 <=> tachysterol 3  (cytosol)

33. RE3144 (RE3144C), EC 2.3.1.16
   NADPH + O2 + 24,25,26,27-Tetranor-23-Oxo-Hydroxyvitamin D3 => calcitroic acid + H2O + NADP+  (cytosol)
   Evidence: PMID 11012668

34. RE3144 (RE3144M)
   NADPH + O2 + 24,25,26,27-Tetranor-23-Oxo-Hydroxyvitamin D3 => calcitroic acid + H2O + NADP+  (mitochondria)
   Genes: CYP24A1
   Evidence: PMID 11012668